L-arabinose degradation via L-ribulose in Rufibacter tibetensis

Class: Carbohydrate degradation. Proteins placed by automatic annotation (unreviewed entries).

Sub-pathway: D-xylulose 5-phosphate from L-arabinose (bacterial route)
Step 1 of 3: L-arabinose isomerase (EC 5.3.1.4). Genes: araA (DC20_10900, A0A0P0CY47)
  beta-L-arabinopyranose = L-ribulose [RHEA:14821]
